Mismatch repair - Campylobacter hepaticus
KEGG pathway chw03430
Organism: Campylobacter hepaticus (Prokaryotes > Bacteria > Campylobacterota > Campylobacter)
Projected from a reference pathway through KEGG orthologs, so not all of it need apply to this organism.
Only part of this genome's gene assignments is listed here.
Class: Genetic Information Processing > Replication and repair

[Genes]
* ligA (A2J15_003690): DNA ligase (NAD+) [K01972; EC 6.5.1.2]
* A2J15_003700: DNA polymerase III subunit delta' [K02341; EC 2.7.7.7]
* xseB (A2J15_001680): exodeoxyribonuclease VII small subunit [K03602; EC 3.1.11.6]
* A2J15_001480: ATP-dependent helicase [K03657; EC 5.6.2.4]
* recJ (A2J15_005845): single-stranded-DNA-specific exonuclease [K07462; EC 3.1.-.-]
